IMP biosynthesis via de novo pathway in Pseudidiomarina sediminum

Class: Purine metabolism. Proteins placed by automatic annotation (unreviewed entries).

Sub-pathway: IMP from 5-formamido-1-(5-phospho-D-ribosyl)imidazole-4-carboxamide
Step 1 of 1: IMP cyclohydrolase (EC 3.5.4.10); phosphoribosylaminoimidazolecarboxamide formyltransferase (EC 2.1.2.3). Genes: purH (CWI80_09365, A0A432Z339)
  IMP + H2O = 5-formamido-1-(5-phospho-D-ribosyl)imidazole-4-carboxamide [RHEA:18445]
  (6R)-10-formyltetrahydrofolate + 5-amino-1-(5-phospho-beta-D-ribosyl)imidazole-4-carboxamide = 5-formamido-1-(5-phospho-D-ribosyl)imidazole-4-carboxamide + (6S)-5,6,7,8-tetrahydrofolate [RHEA:22192]

Sub-pathway: N(1)-(5-phospho-D-ribosyl)glycinamide from 5-phospho-alpha-D-ribose 1-diphosphate
Step 1 of 2: amidophosphoribosyltransferase (EC 2.4.2.14). Genes: purF (CWI80_03025, A0A432Z915)
  5-phospho-beta-D-ribosylamine + L-glutamate + diphosphate = 5-phospho-alpha-D-ribose 1-diphosphate + L-glutamine + H2O [RHEA:14905]
Step 2 of 2: phosphoribosylamine--glycine ligase (EC 6.3.4.13). Genes: purD (CWI80_09375, A0A432Z2A2)
  5-phospho-beta-D-ribosylamine + glycine + ATP = N(1)-(5-phospho-beta-D-ribosyl)glycinamide + ADP + phosphate + H(+) [RHEA:17453]

Sub-pathway: N(2)-formyl-N(1)-(5-phospho-D-ribosyl)glycinamide from N(1)-(5-phospho-D-ribosyl)glycinamide (10-formyl THF route)
Step 1 of 1: phosphoribosylglycinamide formyltransferase 1 (EC 2.1.2.2). Genes: purN (CWI80_08020, A0A432Z3N1)
  N(1)-(5-phospho-beta-D-ribosyl)glycinamide + (6R)-10-formyltetrahydrofolate = N(2)-formyl-N(1)-(5-phospho-beta-D-ribosyl)glycinamide + (6S)-5,6,7,8-tetrahydrofolate + H(+) [RHEA:15053]

Sub-pathway: 5-amino-1-(5-phospho-D-ribosyl)imidazole from N(2)-formyl-N(1)-(5-phospho-D-ribosyl)glycinamide
Step 1 of 2: phosphoribosylformylglycinamidine synthase (EC 6.3.5.3). Genes: purL (CWI80_11650, A0A432Z126)
  N(2)-formyl-N(1)-(5-phospho-beta-D-ribosyl)glycinamide + L-glutamine + ATP + H2O = 2-formamido-N(1)-(5-O-phospho-beta-D-ribosyl)acetamidine + L-glutamate + ADP + phosphate + H(+) [RHEA:17129]
Step 2 of 2: phosphoribosylformylglycinamidine cyclo-ligase (EC 6.3.3.1). Genes: purM (CWI80_08025, A0A432Z3N9)
  2-formamido-N(1)-(5-O-phospho-beta-D-ribosyl)acetamidine + ATP = 5-amino-1-(5-phospho-beta-D-ribosyl)imidazole + ADP + phosphate + H(+) [RHEA:23032]

Sub-pathway: 5-amino-1-(5-phospho-D-ribosyl)imidazole-4-carboxylate from 5-amino-1-(5-phospho-D-ribosyl)imidazole (N5-CAIR route)
Step 1 of 2: 5-(carboxyamino)imidazole ribonucleotide synthase (EC 6.3.4.18). Genes: purK (CWI80_06520, A0A432ZAJ3)
  5-amino-1-(5-phospho-beta-D-ribosyl)imidazole + hydrogencarbonate + ATP = 5-carboxyamino-1-(5-phospho-D-ribosyl)imidazole + ADP + phosphate + 2 H(+) [RHEA:19317]
Step 2 of 2: 5-(carboxyamino)imidazole ribonucleotide mutase (EC 5.4.99.18). Genes: purE (CWI80_06525, A0A432ZAJ0)
  5-carboxyamino-1-(5-phospho-D-ribosyl)imidazole + H(+) = 5-amino-1-(5-phospho-D-ribosyl)imidazole-4-carboxylate [RHEA:13193]

Sub-pathway: 5-amino-1-(5-phospho-D-ribosyl)imidazole-4-carboxamide from 5-amino-1-(5-phospho-D-ribosyl)imidazole-4-carboxylate
Step 1 of 2: phosphoribosylaminoimidazolesuccinocarboxamide synthase (EC 6.3.2.6). Genes: purC (CWI80_08970, A0A432Z492)
  5-amino-1-(5-phospho-D-ribosyl)imidazole-4-carboxylate + L-aspartate + ATP = (2S)-2-[5-amino-1-(5-phospho-beta-D-ribosyl)imidazole-4-carboxamido]succinate + ADP + phosphate + 2 H(+) [RHEA:22628]
Step 2 of 2: adenylosuccinate lyase (EC 4.3.2.2). Genes: CWI80_00935 (A0A432Z7V3)
  N(6)-(1,2-dicarboxyethyl)-AMP = fumarate + AMP [RHEA:16853]
  (2S)-2-[5-amino-1-(5-phospho-beta-D-ribosyl)imidazole-4-carboxamido]succinate = 5-amino-1-(5-phospho-beta-D-ribosyl)imidazole-4-carboxamide + fumarate [RHEA:23920]
